Ubiquinone biosynthesis in Xanthomonas graminis pv. arrhenatheri LMG 727

Class: Cofactor biosynthesis. Proteins placed by automatic annotation (unreviewed entries).

Member: 4-hydroxybenzoate polyprenyltransferase (EC 2.5.1.39). Genes: ubiA (XTALMG727_2876, A0A0K2ZVQ4)
  all-trans-octaprenyl diphosphate + 4-hydroxybenzoate = 4-hydroxy-3-(all-trans-octaprenyl)benzoate + diphosphate [RHEA:27782]
Member: 2-methoxy-6-polyprenyl-1,4-benzoquinol methylase (EC 2.1.1.201); demethylmenaquinone methyltransferase (EC 2.1.1.163). Genes: ubiE (XTALMG727_1385, A0A0K2ZIJ8)
  a 2-methoxy-6-(all-trans-polyprenyl)benzene-1,4-diol + S-adenosyl-L-methionine = a 5-methoxy-2-methyl-3-(all-trans-polyprenyl)benzene-1,4-diol + S-adenosyl-L-homocysteine + H(+) [RHEA:28286]
  a 2-demethylmenaquinol + S-adenosyl-L-methionine = a menaquinol + S-adenosyl-L-homocysteine + H(+) [RHEA:42640]
Member: 3-demethylubiquinol 3-O-methyltransferase (EC 2.1.1.64); 2-polyprenyl-6-hydroxyphenol methylase (EC 2.1.1.222). Genes: ubiG (XTALMG727_0927, A0A0K2ZEY2)
  a 3-demethylubiquinol + S-adenosyl-L-methionine = a ubiquinol + S-adenosyl-L-homocysteine + H(+) [RHEA:44380]
  a 3-(all-trans-polyprenyl)benzene-1,2-diol + S-adenosyl-L-methionine = a 2-methoxy-6-(all-trans-polyprenyl)phenol + S-adenosyl-L-homocysteine + H(+) [RHEA:31411]
Member: 3-demethoxyubiquinol 3-hydroxylase (EC 1.14.99.60). Genes: coq7 (XTALMG727_3683, A0A0K3A239)
  a 5-methoxy-2-methyl-3-(all-trans-polyprenyl)benzene-1,4-diol + AH2 + O2 = a 3-demethylubiquinol + A + H2O [RHEA:50908]
Other members. Genes: XTALMG727_1063 (A0A0K2ZK64), ubiB (XTALMG727_1708, A0A0K2ZLP8), XTALMG727_2433 (A0A0K2ZS72), ubiJ (XTALMG727_1707, A0A0K2ZT27), XTALMG727_2434 (A0A0K2ZWS9), ubiK (XTALMG727_3640, A0A0K3A2C0)
